A KEGG organism pathway
Organism: Methylovirgula ligni (Prokaryotes > Bacteria > Alphaproteobacteria > Methylovirgula)
Derived from the reference map by orthology, which does not show that the pathway is active here.

Reaction sequence 1 (genes listed for only part of it)
1) Acetyl-CoA + Oxaloacetate <=> Citrate. Citrate + CoA <=> Acetyl-CoA + H2O + Oxaloacetate (R00351, EC 2.3.3.1). Catalysed by citrate synthase: CWB41_06935, gltA (CWB41_11415).
2) Citrate <=> cis-Aconitate. Citrate <=> cis-Aconitate + H2O (R01325, EC 4.2.1.3). Catalysed by aconitate hydratase A / 2-methylisocitrate dehydratase: acnA (CWB41_02915).
3) cis-Aconitate <=> Isocitrate. Isocitrate <=> cis-Aconitate + H2O (R01900, EC 4.2.1.3). Catalysed by aconitate hydratase A / 2-methylisocitrate dehydratase: acnA.
4) Isocitrate => Glyoxylate. Isocitrate <=> Succinate + Glyoxylate (R00479, EC 4.1.3.1). Catalysed by isocitrate/methylisocitrate lyase: CWB41_11910.
5) Acetyl-CoA + Glyoxylate => (S)-Malate. (S)-Malate + CoA <=> Acetyl-CoA + H2O + Glyoxylate (R00472, EC 2.3.3.9). Catalysed by malate synthase: CWB41_08755. Alternatively: L-Malyl-CoA <=> Acetyl-CoA + Glyoxylate (R00473, EC 4.1.3.24). Catalysed by malyl-CoA/(S)-citramalyl-CoA lyase: CWB41_04715. Then: L-Malyl-CoA + H2O <=> (S)-Malate + CoA (R10612). No gene is listed for this reaction.
6) (S)-Malate <=> Oxaloacetate. (S)-Malate + NAD+ <=> Oxaloacetate + NADH + H+ (R00342, EC 1.1.1.37). Catalysed by malate dehydrogenase: mdh (CWB41_06255).

Reaction sequence 2 (genes listed for only part of it)
1) D-Ribulose 1,5-bisphosphate => 2-Phosphoglycolate + 3-Phospho-D-glycerate. D-Ribulose 1,5-bisphosphate + Oxygen <=> 3-Phospho-D-glycerate + 2-Phosphoglycolate (R03140, EC 4.1.1.39). Catalysed by ribulose-bisphosphate carboxylase large chain: rbcL (CWB41_03540); ribulose-bisphosphate carboxylase small chain: CWB41_03545.
2) 2-Phosphoglycolate => Glycolate. 2-Phosphoglycolate + H2O <=> Glycolate + Orthophosphate (R01334, EC 3.1.3.18). Catalysed by phosphoglycolate phosphatase: gph (CWB41_00785).
3) Glycolate + Oxygen <=> Glyoxylate + Hydrogen peroxide (R00475, EC 1.1.3.15). Catalysed by glycolate dehydrogenase FAD-linked subunit: CWB41_10600; glycolate dehydrogenase FAD-binding subunit: CWB41_10605; glycolate dehydrogenase iron-sulfur subunit: CWB41_10610.
4) Hydrogen peroxide => Oxygen. 2 Hydrogen peroxide <=> Oxygen + 2 H2O (R00009, EC 1.11.1.6). Catalysed by catalase: CWB41_06700.
5) From the product of step 3: Glyoxylate + L-Glutamate => 2-Oxoglutarate + Glycine. Glycine + 2-Oxoglutarate <=> Glyoxylate + L-Glutamate (R00372, EC 2.6.1.44). Catalysed by alanine-glyoxylate transaminase / serine-glyoxylate transaminase / serine-pyruvate transaminase: CWB41_00920.
  Alternative to step 5: Glyoxylate => Glycine. L-Alanine + Glyoxylate <=> Pyruvate + Glycine (R00369, EC 2.6.1.44). Catalysed by alanine-glyoxylate transaminase / serine-glyoxylate transaminase / serine-pyruvate transaminase: CWB41_00920.
6) Glycine => L-Serine. 5,10-Methylenetetrahydrofolate + Glycine + H2O <=> Tetrahydrofolate + L-Serine (R00945, EC 2.1.2.1). Catalysed by glycine hydroxymethyltransferase: glyA (CWB41_10305).
7) L-Serine + Glyoxylate <=> Hydroxypyruvate + Glycine (R00588, EC 2.6.1.45). Catalysed by alanine-glyoxylate transaminase / serine-glyoxylate transaminase / serine-pyruvate transaminase: CWB41_00920.
8) Hydroxypyruvate => D-Glycerate. D-Glycerate + NAD+ <=> Hydroxypyruvate + NADH + H+ (R01388, EC 1.1.1.26, 1.1.1.29). Catalysed by glyoxylate reductase: CWB41_03235; glycerate dehydrogenase: CWB41_09925.
9) D-Glycerate => 3-Phospho-D-glycerate. Reaction R01514. No gene is listed for this step.
10) From the product of step 7: Glycine => Ammonia. Glycine + Tetrahydrofolate + NAD+ <=> 5,10-Methylenetetrahydrofolate + Ammonia + CO2 + NADH + H+ (R01221, EC 1.4.1.27). Catalysed by dihydrolipoyl dehydrogenase: lpdA (CWB41_04240), CWB41_06230, lpdA (CWB41_14365); glycine cleavage system H protein: gcvH (CWB41_04085).

Further reactions
  Acetyl-CoA => Acetoacetyl-CoA. 2 Acetyl-CoA <=> CoA + Acetoacetyl-CoA (R00238, EC 2.3.1.9). Catalysed by acetyl-CoA C-acetyltransferase: CWB41_09215.
  Acetoacetyl-CoA => (R)-3-Hydroxybutanoyl-CoA. (R)-3-Hydroxybutanoyl-CoA + NADP+ <=> Acetoacetyl-CoA + NADPH + H+ (R01977, EC 1.1.1.36). Catalysed by acetoacetyl-CoA reductase: CWB41_09220.
  L-erythro-3-Methylmalyl-CoA => Propanoyl-CoA + Glyoxylate. Propanoyl-CoA + Glyoxylate <=> L-erythro-3-Methylmalyl-CoA (R00934, EC 4.1.3.24). Catalysed by malyl-CoA/(S)-citramalyl-CoA lyase: CWB41_04715.
  Oxalate => Formate. Oxalate <=> Formate + CO2 (R00522, EC 4.1.1.2). Catalysed by oxalate decarboxylase: CWB41_00540.
  Formate <=> CO2. Formate + NAD+ <=> H+ + CO2 + NADH (R00519, EC 1.17.1.9). Catalysed by formate dehydrogenase: CWB41_00500; formate dehydrogenase major subunit: CWB41_11380; formate dehydrogenase iron-sulfur subunit: CWB41_11385; formate dehydrogenase subunit delta: CWB41_11370; formate dehydrogenase subunit gamma: CWB41_11390.
  (S)-Malate => L-Malyl-CoA. ATP + (S)-Malate + CoA <=> ADP + Orthophosphate + L-Malyl-CoA (R01256, EC 6.2.1.9). Catalysed by malate-CoA ligase subunit alpha: CWB41_04710; malate-CoA ligase subunit beta: CWB41_04705.
  Glycolate => Glyoxylate. Glycolate + Acceptor <=> Glyoxylate + Reduced acceptor (R00476, EC 1.1.99.14). Catalysed by glycolate dehydrogenase FAD-linked subunit: CWB41_10600; glycolate dehydrogenase FAD-binding subunit: CWB41_10605; glycolate dehydrogenase iron-sulfur subunit: CWB41_10610.
  Glycolate <=> Glyoxylate. Glycolate + NAD+ <=> Glyoxylate + NADH + H+ (R00717, EC 1.1.1.26, 1.1.1.29). Catalysed by glyoxylate reductase: CWB41_03235; glycerate dehydrogenase: CWB41_09925.
  L-Glutamate => L-Glutamine. ATP + L-Glutamate + Ammonia <=> ADP + Orthophosphate + L-Glutamine (R00253, EC 6.3.1.2). Catalysed by glutamine synthetase: glnT (CWB41_02760), CWB41_08530, glnA (CWB41_13730).
  D-Glycerate => 2-Phospho-D-glycerate. D-Glycerate + ATP <=> 2-Phospho-D-glycerate + ADP (R08572, EC 2.7.1.165). Catalysed by glycerate 2-kinase: CWB41_14555.
  Acetate => Acetyl-CoA. ATP + Acetate + CoA <=> AMP + Diphosphate + Acetyl-CoA (R00235, EC 6.2.1.1). Catalysed by acetyl-CoA synthetase: acs (CWB41_03290).

This pathway is Glyoxylate and dicarboxylate metabolism - Methylovirgula ligni.
KEGG pathway mlg00630
Class: Metabolism > Carbohydrate metabolism

Modules complete in this genome
  Glyoxylate cycle (M00012)
